MapMan bin: Cell wall organisation > hemicellulose > heteromannan > biosynthesis > mannan biosynthesis accessory protein
Species: Elaeis guineensis
Database: MapMan bin assignment (PLAZA 5.0)
Identifier: 21.2.3.1.2
Parent bin: Cell wall organisation > hemicellulose > heteromannan > biosynthesis

Genes assigned to this bin (2):
- p5.00_sc00077_p0093
- p5.00_sc00019_p0197
